IMP biosynthesis via de novo pathway in Colwellia ponticola

Class: Purine metabolism. Proteins placed by automatic annotation (unreviewed entries).

Sub-pathway: IMP from 5-formamido-1-(5-phospho-D-ribosyl)imidazole-4-carboxamide
Step 1 of 1: IMP cyclohydrolase (EC 3.5.4.10); phosphoribosylaminoimidazolecarboxamide formyltransferase (EC 2.1.2.3). Genes: purH (FCS21_12325, A0A8H2PL87)
  IMP + H2O = 5-formamido-1-(5-phospho-D-ribosyl)imidazole-4-carboxamide [RHEA:18445]
  (6R)-10-formyltetrahydrofolate + 5-amino-1-(5-phospho-beta-D-ribosyl)imidazole-4-carboxamide = 5-formamido-1-(5-phospho-D-ribosyl)imidazole-4-carboxamide + (6S)-5,6,7,8-tetrahydrofolate [RHEA:22192]

Sub-pathway: N(1)-(5-phospho-D-ribosyl)glycinamide from 5-phospho-alpha-D-ribose 1-diphosphate
Step 1 of 2: amidophosphoribosyltransferase (EC 2.4.2.14). Genes: purF (FCS21_03065, A0A8H2JME3)
  5-phospho-beta-D-ribosylamine + L-glutamate + diphosphate = 5-phospho-alpha-D-ribose 1-diphosphate + L-glutamine + H2O [RHEA:14905]
Step 2 of 2: phosphoribosylamine--glycine ligase (EC 6.3.4.13). Genes: purD (FCS21_12335, A0A8H2JKR7)
  5-phospho-beta-D-ribosylamine + glycine + ATP = N(1)-(5-phospho-beta-D-ribosyl)glycinamide + ADP + phosphate + H(+) [RHEA:17453]

Sub-pathway: N(2)-formyl-N(1)-(5-phospho-D-ribosyl)glycinamide from N(1)-(5-phospho-D-ribosyl)glycinamide (10-formyl THF route)
Step 1 of 1: phosphoribosylglycinamide formyltransferase 1 (EC 2.1.2.2). Genes: purN (FCS21_10865, A0A8H2JL83)
  N(1)-(5-phospho-beta-D-ribosyl)glycinamide + (6R)-10-formyltetrahydrofolate = N(2)-formyl-N(1)-(5-phospho-beta-D-ribosyl)glycinamide + (6S)-5,6,7,8-tetrahydrofolate + H(+) [RHEA:15053]

Sub-pathway: 5-amino-1-(5-phospho-D-ribosyl)imidazole from N(2)-formyl-N(1)-(5-phospho-D-ribosyl)glycinamide
Step 1 of 2: phosphoribosylformylglycinamidine synthase (EC 6.3.5.3). Genes: purL (FCS21_03395, A0A8H2JNL3)
  N(2)-formyl-N(1)-(5-phospho-beta-D-ribosyl)glycinamide + L-glutamine + ATP + H2O = 2-formamido-N(1)-(5-O-phospho-beta-D-ribosyl)acetamidine + L-glutamate + ADP + phosphate + H(+) [RHEA:17129]
Step 2 of 2: phosphoribosylformylglycinamidine cyclo-ligase (EC 6.3.3.1). Genes: purM (FCS21_10870, A0A8H2JKZ3)
  2-formamido-N(1)-(5-O-phospho-beta-D-ribosyl)acetamidine + ATP = 5-amino-1-(5-phospho-beta-D-ribosyl)imidazole + ADP + phosphate + H(+) [RHEA:23032]

Sub-pathway: 5-amino-1-(5-phospho-D-ribosyl)imidazole-4-carboxylate from 5-amino-1-(5-phospho-D-ribosyl)imidazole (N5-CAIR route)
Step 1 of 2: 5-(carboxyamino)imidazole ribonucleotide synthase (EC 6.3.4.18). Genes: purK (FCS21_08940, A0A8H2JLM5)
  5-amino-1-(5-phospho-beta-D-ribosyl)imidazole + hydrogencarbonate + ATP = 5-carboxyamino-1-(5-phospho-D-ribosyl)imidazole + ADP + phosphate + 2 H(+) [RHEA:19317]
Step 2 of 2: 5-(carboxyamino)imidazole ribonucleotide mutase (EC 5.4.99.18). Genes: purE (FCS21_08935, A0A8H2JN20)
  5-carboxyamino-1-(5-phospho-D-ribosyl)imidazole + H(+) = 5-amino-1-(5-phospho-D-ribosyl)imidazole-4-carboxylate [RHEA:13193]

Sub-pathway: 5-amino-1-(5-phospho-D-ribosyl)imidazole-4-carboxamide from 5-amino-1-(5-phospho-D-ribosyl)imidazole-4-carboxylate
Step 1 of 2: phosphoribosylaminoimidazolesuccinocarboxamide synthase (EC 6.3.2.6). Genes: purC (FCS21_15220, A0A8H2PJI8)
  5-amino-1-(5-phospho-D-ribosyl)imidazole-4-carboxylate + L-aspartate + ATP = (2S)-2-[5-amino-1-(5-phospho-beta-D-ribosyl)imidazole-4-carboxamido]succinate + ADP + phosphate + 2 H(+) [RHEA:22628]
Step 2 of 2: adenylosuccinate lyase (EC 4.3.2.2). Genes: purB (FCS21_15200, A0A8H2JJL9)
  (2S)-2-[5-amino-1-(5-phospho-beta-D-ribosyl)imidazole-4-carboxamido]succinate = 5-amino-1-(5-phospho-beta-D-ribosyl)imidazole-4-carboxamide + fumarate [RHEA:23920]
  N(6)-(1,2-dicarboxyethyl)-AMP = fumarate + AMP [RHEA:16853]

Sub-pathway: formate from 10-formyl-5,6,7,8-tetrahydrofolate
Step 1 of 1: formyltetrahydrofolate deformylase (EC 3.5.1.10). Genes: purU (FCS21_01385, A0A8H2JNU7)
  (6R)-10-formyltetrahydrofolate + H2O = (6S)-5,6,7,8-tetrahydrofolate + formate + H(+) [RHEA:19833]
